A KEGG organism pathway
Organism: Acinetobacter tandoii (Prokaryotes > Bacteria > other Gammaproteobacteria > Acinetobacter)
Genes are placed on KEGG's reference pathway by orthology. The organism may not use every step.

[Genes]
- FM020_07410: transcription-repair coupling factor [K03723; EC 5.6.2.4]
- uvrA (FM020_00100): excinuclease ABC subunit UvrA [K03701]
- uvrB (FM020_04760): excinuclease ABC subunit UvrB [K03702]
- uvrC (FM020_14500): excinuclease ABC subunit UvrC [K03703]
- FM020_13690: ATP-dependent helicase [K03657; EC 5.6.2.4]
- polA (FM020_02205): DNA polymerase I [K02335; EC 2.7.7.7]
- ligA (FM020_12530): NAD-dependent DNA ligase LigA [K01972; EC 6.5.1.2]

Name of this pathway: Nucleotide excision repair - Acinetobacter tandoii
KEGG pathway atn03420
Class: Genetic Information Processing > Replication and repair
